Organism: Vespertiliibacter pulmonis. Proteins placed by automatic annotation (unreviewed entries).

Sub-pathway: dUMP from dCTP (dUTP route)
Step 1 of 2: dCTP deaminase (EC 3.5.4.13). Genes: dcd (EDC46_0351, A0A3N4W466)
  dCTP + H2O + H(+) = dUTP + NH4(+) [RHEA:22680]
Step 2 of 2: dUTP diphosphatase (EC 3.6.1.23). Genes: dut (EDC46_1440, A0A3N4VIW1)
  dUTP + H2O = dUMP + diphosphate + H(+) [RHEA:10248]

Pathway: dUMP biosynthesis (pyrimidine metabolism) in Vespertiliibacter pulmonis.
